Organism: Penelope pileata. Proteins placed by automatic annotation (unreviewed entries).

Member: long-chain-acyl-CoA dehydrogenase (EC 1.3.8.8). Genes: Acadl (PENPIL_R14177, A0A851NRL6)
  hexanoyl-CoA + oxidized [electron-transfer flavoprotein] + H(+) = (2E)-hexenoyl-CoA + reduced [electron-transfer flavoprotein] [RHEA:43464]
  tetradecanoyl-CoA + oxidized [electron-transfer flavoprotein] + H(+) = (2E)-tetradecenoyl-CoA + reduced [electron-transfer flavoprotein] [RHEA:47316]
  oxidized [electron-transfer flavoprotein] + hexadecanoyl-CoA + H(+) = (2E)-hexadecenoyl-CoA + reduced [electron-transfer flavoprotein] [RHEA:43448]
  dodecanoyl-CoA + oxidized [electron-transfer flavoprotein] + H(+) = (2E)-dodecenoyl-CoA + reduced [electron-transfer flavoprotein] [RHEA:47296]
  decanoyl-CoA + oxidized [electron-transfer flavoprotein] + H(+) = (2E)-decenoyl-CoA + reduced [electron-transfer flavoprotein] [RHEA:48176]
  octanoyl-CoA + oxidized [electron-transfer flavoprotein] + H(+) = (2E)-octenoyl-CoA + reduced [electron-transfer flavoprotein] [RHEA:48180]
  oxidized [electron-transfer flavoprotein] + (9Z)-octadecenoyl-CoA + H(+) = (2E,9Z)-octadecadienoyl-CoA + reduced [electron-transfer flavoprotein] [RHEA:47300]
  octadecanoyl-CoA + oxidized [electron-transfer flavoprotein] + H(+) = (2E)-octadecenoyl-CoA + reduced [electron-transfer flavoprotein] [RHEA:47240]
  a long-chain 2,3-saturated fatty acyl-CoA + oxidized [electron-transfer flavoprotein] + H(+) = a long-chain (2E)-enoyl-CoA + reduced [electron-transfer flavoprotein] [RHEA:17721]
  eicosanoyl-CoA + oxidized [electron-transfer flavoprotein] + H(+) = (2E)-eicosenoyl-CoA + reduced [electron-transfer flavoprotein] [RHEA:47236]
  docosanoyl-CoA + oxidized [electron-transfer flavoprotein] + H(+) = (2E)-docosenoyl-CoA + reduced [electron-transfer flavoprotein] [RHEA:47228]
  (5Z)-tetradecenoyl-CoA + oxidized [electron-transfer flavoprotein] + H(+) = (2E,5Z)-tetradecadienoyl-CoA + reduced [electron-transfer flavoprotein] [RHEA:47448]
  tetracosanoyl-CoA + oxidized [electron-transfer flavoprotein] + H(+) = (2E)-tetracosenoyl-CoA + reduced [electron-transfer flavoprotein] [RHEA:47232]

Pathway: mitochondrial fatty acid beta-oxidation (lipid metabolism) in Penelope pileata.
